Organism: Beta vulgaris
Source: MapMan bin assignment (PLAZA 5.0)

Phosphocholine phosphatase (5):
EL10Ac2g03909, EL10Ac8g19276, EL10Ac9g21101, EL10Ac9g21099, EL10Ac9g21100

Kinase (3):
EL10Ac1g01609, EL10Ac2g02747, EL10Ac2g02749

MapMan bin: Lipid metabolism > glycerolipid biosynthesis > phosphatidylcholine > choline homeostasis
Identifier: 5.2.5.5
Parent bin: Lipid metabolism > glycerolipid biosynthesis > phosphatidylcholine
Child terms with annotated genes: Lipid metabolism > glycerolipid biosynthesis > phosphatidylcholine > choline homeostasis > phosphocholine phosphatase (5); Lipid metabolism > glycerolipid biosynthesis > phosphatidylcholine > choline homeostasis > choline kinase (3)
